Galactose metabolism in Thermotoga neapolitana DSM 4359

Class: Carbohydrate metabolism. Proteins placed by automatic annotation (unreviewed entries).

Member: UDP-glucose--hexose-1-phosphate uridylyltransferase (EC 2.7.7.12). Genes: CTN_1384 (B9K9C7)
  alpha-D-galactose 1-phosphate + UDP-alpha-D-glucose = alpha-D-glucose 1-phosphate + UDP-alpha-D-galactose [RHEA:13989]
Other members. Genes: CTN_1679 (B9KA72)
